Organism: Camelus ferus. Proteins placed by automatic annotation (unreviewed entries).

Sub-pathway: L-homocysteine from S-adenosyl-L-homocysteine
Step 1 of 1: adenosylhomocysteinase (EC 3.13.2.1). Genes: AHCY (A0A8B6YKW6), AHCYL1 (A0A8B7KID0)
  S-adenosyl-L-homocysteine + H2O = L-homocysteine + adenosine [RHEA:21708]

Pathway: L-homocysteine biosynthesis (amino-acid biosynthesis) in Camelus ferus.
